Pathway: Valine, leucine and isoleucine biosynthesis - Nostoc cf. commune
KEGG pathway ncf00290
Organism: Nostoc cf. commune (Prokaryotes > Bacteria > Cyanobacteriota > Nostoc)
The steps and any description are KEGG's general ones. This genome's genes are matched to them by orthology.
Only part of this genome's gene assignments is listed here.
Class: Metabolism > Amino acid metabolism

[Leucine biosynthesis, 2-oxoisovalerate => 2-oxoisocaproate (module M00432, complete in this genome)]
Step 1: 3-Methyl-2-oxobutanoic acid + Acetyl-CoA => alpha-Isopropylmalate. alpha-Isopropylmalate + CoA <=> Acetyl-CoA + 3-Methyl-2-oxobutanoic acid + H2O (R01213, EC 2.3.3.13). Catalysed by 2-isopropylmalate synthase: ANSO36C_12160, leuA (ANSO36C_44790), ANSO36C_56100.
Step 2: alpha-Isopropylmalate <=> (2R,3S)-3-Isopropylmalate. alpha-Isopropylmalate <=> 2-Isopropylmaleate + H2O (R03968, EC 4.2.1.33). Catalysed by 3-isopropylmalate/(R)-2-methylmalate dehydratase large subunit: leuC (ANSO36C_48510); 3-isopropylmalate/(R)-2-methylmalate dehydratase small subunit: leuD (ANSO36C_48520). Then: (2R,3S)-3-Isopropylmalate <=> 2-Isopropylmaleate + H2O (R04001, EC 4.2.1.33). Catalysed by 3-isopropylmalate/(R)-2-methylmalate dehydratase large subunit: leuC; 3-isopropylmalate/(R)-2-methylmalate dehydratase small subunit: leuD.
Step 3: (2R,3S)-3-Isopropylmalate => 4-Methyl-2-oxopentanoate. (2R,3S)-3-Isopropylmalate + NAD+ <=> (2S)-2-Isopropyl-3-oxosuccinate + NADH + H+ (R04426, EC 1.1.1.85). Catalysed by 3-isopropylmalate dehydrogenase: leuB (ANSO36C_53600). Then: 4-Methyl-2-oxopentanoate + CO2 <=> (2S)-2-Isopropyl-3-oxosuccinate (R01652). Non-enzymatic.

[Valine/isoleucine biosynthesis, pyruvate => valine / 2-oxobutanoate => isoleucine (module M00019, partly present)]
Step 1: Pyruvate => (S)-2-Acetolactate. (S)-2-Acetolactate + CO2 <=> 2 Pyruvate (R00226, EC 2.2.1.6). Catalysed by acetolactate synthase I/II/III large subunit: ilvB (ANSO36C_05070), ilvG_1 (ANSO36C_21000); acetolactate synthase I/III small subunit: ilvH (ANSO36C_61410).
Step 2: (S)-2-Acetolactate <=> 3-Hydroxy-3-methyl-2-oxobutanoic acid (R05071, EC 1.1.1.86). Catalysed by ketol-acid reductoisomerase: ilvC (ANSO36C_48250).
Step 3: 3-Hydroxy-3-methyl-2-oxobutanoic acid <=> (R)-2,3-Dihydroxy-3-methylbutanoate. (R)-2,3-Dihydroxy-3-methylbutanoate + NADP+ <=> 3-Hydroxy-3-methyl-2-oxobutanoic acid + NADPH + H+ (R04440, EC 1.1.1.86). Catalysed by ketol-acid reductoisomerase: ilvC.
  Alternative to steps 2-3: (S)-2-Acetolactate => (R)-2,3-Dihydroxy-3-methylbutanoate. (R)-2,3-Dihydroxy-3-methylbutanoate + NADP+ <=> (S)-2-Acetolactate + NADPH + H+ (R04439, EC 1.1.1.86). Catalysed by ketol-acid reductoisomerase: ilvC.
Step 4: (R)-2,3-Dihydroxy-3-methylbutanoate => 3-Methyl-2-oxobutanoic acid. (R)-2,3-Dihydroxy-3-methylbutanoate <=> 3-Methyl-2-oxobutanoic acid + H2O (R04441, EC 4.2.1.9). Catalysed by dihydroxy-acid dehydratase: ilvD_1 (ANSO36C_03380), ilvD_2 (ANSO36C_25360).
Step 5: 3-Methyl-2-oxobutanoic acid => L-Valine. Reaction R01214.
Step 6: New starting compound: 2-Oxobutanoate => (S)-2-Aceto-2-hydroxybutanoate. Pyruvate + 2-Oxobutanoate <=> (S)-2-Aceto-2-hydroxybutanoate + CO2 (R08648, EC 2.2.1.6). Catalysed by acetolactate synthase I/II/III large subunit: ilvB, ilvG_1; acetolactate synthase I/III small subunit: ilvH.
Step 7: (S)-2-Aceto-2-hydroxybutanoate <=> (R)-3-Hydroxy-3-methyl-2-oxopentanoate (R05069, EC 1.1.1.86). Catalysed by ketol-acid reductoisomerase: ilvC.
Step 8: (R)-3-Hydroxy-3-methyl-2-oxopentanoate <=> (R)-2,3-Dihydroxy-3-methylpentanoate. (R)-2,3-Dihydroxy-3-methylpentanoate + NADP+ <=> (R)-3-Hydroxy-3-methyl-2-oxopentanoate + NADPH + H+ (R05068, EC 1.1.1.86). Catalysed by ketol-acid reductoisomerase: ilvC.
Step 9: (R)-2,3-Dihydroxy-3-methylpentanoate => (S)-3-Methyl-2-oxopentanoic acid. (R)-2,3-Dihydroxy-3-methylpentanoate <=> (S)-3-Methyl-2-oxopentanoic acid + H2O (R05070, EC 4.2.1.9). Catalysed by dihydroxy-acid dehydratase: ilvD_1, ilvD_2.
Step 10: (S)-3-Methyl-2-oxopentanoic acid => L-Isoleucine. Reaction R02199.

[Isoleucine biosynthesis, pyruvate => 2-oxobutanoate (module M00535, partly present)]
Step 1: Pyruvate => (R)-2-Methylmalate. Reaction R07399.
Step 2: (R)-2-Methylmalate => 2-Methylmaleate. (R)-2-Methylmalate <=> 2-Methylmaleate + H2O (R03896, EC 4.2.1.35). Catalysed by 3-isopropylmalate/(R)-2-methylmalate dehydratase large subunit: leuC; 3-isopropylmalate/(R)-2-methylmalate dehydratase small subunit: leuD.
Step 3: 2-Methylmaleate => D-erythro-3-Methylmalate. 2-Methylmaleate + H2O <=> D-erythro-3-Methylmalate (R03898, EC 4.2.1.35). Catalysed by 3-isopropylmalate/(R)-2-methylmalate dehydratase large subunit: leuC; 3-isopropylmalate/(R)-2-methylmalate dehydratase small subunit: leuD.
Step 4: D-erythro-3-Methylmalate => 2-Oxobutanoate. 2-Oxobutanoate + CO2 + NADH + H+ <=> D-erythro-3-Methylmalate + NAD+ (R00994, EC 1.1.1.85). Catalysed by 3-isopropylmalate dehydrogenase: leuB.

[Further reactions]
  L-Threonine => 2-Oxobutanoate. L-Threonine <=> 2-Oxobutanoate + Ammonia (R00996, EC 4.3.1.19). Catalysed by threonine dehydratase: ilvA (ANSO36C_52120).
  3-Methyl-2-oxobutanoic acid <=> L-Valine. L-Valine + Pyruvate <=> 3-Methyl-2-oxobutanoic acid + L-Alanine (R01215, EC 2.6.1.66). Catalysed by valine--pyruvate aminotransferase: avtA (ANSO36C_21790).
  3-Methyl-2-oxobutanoic acid => L-Valine. L-Valine + H2O + NAD+ <=> 3-Methyl-2-oxobutanoic acid + Ammonia + NADH + H+ (R01434, EC 1.4.1.9). Catalysed by leucine dehydrogenase: dhlE (ANSO36C_00420).
  (S)-3-Methyl-2-oxopentanoic acid => L-Isoleucine. L-Isoleucine + NAD+ + H2O <=> (S)-3-Methyl-2-oxopentanoic acid + Ammonia + NADH + H+ (R02196, EC 1.4.1.9). Catalysed by leucine dehydrogenase: dhlE.
  L-Leucine <=> 4-Methyl-2-oxopentanoate. L-Leucine + H2O + NAD+ <=> 4-Methyl-2-oxopentanoate + Ammonia + NADH + H+ (R01088, EC 1.4.1.9). Catalysed by leucine dehydrogenase: dhlE.

[Modules complete in this genome]
  Leucine biosynthesis, 2-oxoisovalerate => 2-oxoisocaproate (M00432)
